MapMan bin: RNA processing > RNA modification > thiolation > CTU1-URM1 pathway > CTU1-CTU2 tRNA thiouridylase complex > component CTU1
Species: Saccharum spontaneum
Database: MapMan bin assignment (PLAZA 5.0)
Identifier: 16.5.5.1.4.1
Parent bin: RNA processing > RNA modification > thiolation > CTU1-URM1 pathway > CTU1-CTU2 tRNA thiouridylase complex

Genes assigned to this bin (4):
- Sspon.04G0002770-1A
- Sspon.04G0002770-1P
- Sspon.04G0002770-2B
- Sspon.04G0002770-3C
